Purine metabolism in Kiritimatiella glycovorans L21 Fru AB
Subsystem of EMBL GEMs Kiritimatiella glycovorans L21 Fru AB, a genome-scale metabolic model of Kiritimatiella glycovorans L21 Fru AB. It holds 4 reactions and 1 gene.
The model file names no subsystems; reactions are grouped by the subsystem or pathway that their identifiers have in BiGG, VMH, KEGG or MetaCyc, so a group may be only a fragment of its pathway.

1. Allantoin transport in via proton symport (ALLTNt2r)
   Allantoin [extracellular space] + H+ [extracellular space] <=> Allantoin [cytosol] + H+ [cytosol]

2. Deoxyadenosine kinase (DADNK), EC 2.7.1.76
   ATP + Deoxyadenosine => ADP + DAMP + H+  (cytosol)

3. Deoxyguanosine kinase (DGNSK), EC 2.7.1.113, 2.7.1.145, 2.7.1.74
   ATP + Deoxyguanosine => ADP + DGMP + H+  (cytosol)

4. Nucleoside diphosphate kinase  ATPIDP (NDPK9), EC 2.7.4.6
   ATP + IDP => ADP + ITP  (cytosol)
   Genes: WP_082116707.1